MapMan bin: Multi-process regulation > Programmed Cell Death (PCD) system > PCD regulatory protein (NSL1)
Species: Oropetium thomaeum
Database: MapMan bin assignment (PLAZA 5.0)
Identifier: 27.2.12
Parent bin: Multi-process regulation > Programmed Cell Death (PCD) system

Genes assigned to this bin (1):
- Ot_Chr5_g03934
